Homologous recombination - Thermosulfuriphilus ammonigenes
KEGG pathway tav03440
Organism: Thermosulfuriphilus ammonigenes (Prokaryotes > Bacteria > Thermodesulfobacteriota > Thermosulfuriphilus)
The steps and any description are KEGG's general ones. This genome's genes are matched to them by orthology.
Class: Genetic Information Processing > Replication and repair

Genes:
* recJ (G4V39_08575): single-stranded-DNA-specific exonuclease RecJ [K07462; EC 3.1.-.-]
* G4V39_09060: single-stranded DNA-binding protein [K03111]
* recO (G4V39_00580): DNA repair protein RecO [K03584]
* recR (G4V39_04835): recombination protein RecR [K06187]
* recA (G4V39_06465): recombinase RecA [K03553]
* polA (G4V39_11095): DNA polymerase I [K02335; EC 2.7.7.7]
* ruvA (G4V39_00390): Holliday junction branch migration protein RuvA [K03550]
* ruvB (G4V39_00395): Holliday junction branch migration DNA helicase RuvB [K03551; EC 5.6.2.4]
* ruvC (G4V39_00385): crossover junction endodeoxyribonuclease RuvC [K01159; EC 3.1.21.10]
* recG (G4V39_06835): ATP-dependent DNA helicase RecG [K03655; EC 5.6.2.4]
* dnaE (G4V39_11115): DNA polymerase III subunit alpha [K02337; EC 2.7.7.7]
* dnaN (G4V39_06290): DNA polymerase III subunit beta [K02338; EC 2.7.7.7]
* dnaX (G4V39_04845): DNA polymerase III subunit gamma/tau [K02343; EC 2.7.7.7]
* G4V39_03530: hypothetical protein [K02340; EC 2.7.7.7]
* holB (G4V39_02610): DNA polymerase III subunit delta' [K02341; EC 2.7.7.7]
* priA (G4V39_05125): primosomal protein N' [K04066; EC 5.6.2.4]
